UMP biosynthesis via de novo pathway in Methylobacter tundripaludum

Class: Pyrimidine metabolism. Proteins placed by automatic annotation (unreviewed entries).

Sub-pathway: (S)-dihydroorotate from bicarbonate
Step 1 of 3: carbamoyl-phosphate synthase (glutamine-hydrolyzing) (EC 6.3.5.5); glutaminase (EC 3.5.1.2). Genes: carA (B0F88_102201, A0A2S6H6W1)
  hydrogencarbonate + L-glutamine + 2 ATP + H2O = carbamoyl phosphate + L-glutamate + 2 ADP + phosphate + 2 H(+) [RHEA:18633]
  L-glutamine + H2O = L-glutamate + NH4(+) [RHEA:15889]
Step 1 of 3: carbamoyl-phosphate synthase (glutamine-hydrolyzing) (EC 6.3.5.5); carbamoyl-phosphate synthase (ammonia) (EC 6.3.4.16). Genes: carB (B0F88_102202, A0A2S6H735)
  hydrogencarbonate + L-glutamine + 2 ATP + H2O = carbamoyl phosphate + L-glutamate + 2 ADP + phosphate + 2 H(+) [RHEA:18633]
  hydrogencarbonate + NH4(+) + 2 ATP = carbamoyl phosphate + 2 ADP + phosphate + 2 H(+) [RHEA:18029]
Step 2 of 3: aspartate carbamoyltransferase (EC 2.1.3.2). Genes: pyrB (B0F88_101136, A0A2S6H808)
  carbamoyl phosphate + L-aspartate = N-carbamoyl-L-aspartate + phosphate + H(+) [RHEA:20013]
Step 3 of 3: dihydroorotase (EC 3.5.2.3). Genes: pyrC (B0F88_102142, A0A2S6H6W8)
  (S)-dihydroorotate + H2O = N-carbamoyl-L-aspartate + H(+) [RHEA:24296]

Sub-pathway: orotate from (S)-dihydroorotate (quinone route)
Step 1 of 1: dihydroorotate dehydrogenase (quinone) (EC 1.3.5.2). Genes: pyrD (B0F88_101109, A0A2S6H832)
  (S)-dihydroorotate + a quinone = orotate + a quinol [RHEA:30187]

Sub-pathway: UMP from orotate
Step 1 of 2: orotate phosphoribosyltransferase (EC 2.4.2.10). Genes: pyrE (B0F88_111154, A0A2S6GU73)
  orotidine 5'-phosphate + diphosphate = orotate + 5-phospho-alpha-D-ribose 1-diphosphate [RHEA:10380]
Step 2 of 2: orotidine-5'-phosphate decarboxylase (EC 4.1.1.23). Genes: pyrF (B0F88_10641, A0A2S6H2I4)
  orotidine 5'-phosphate + H(+) = UMP + CO2 [RHEA:11596]

Not placed at a step:
Other members. Genes: B0F88_12022 (A0A2S6GJZ4)
